autosomal recessive spinocerebellar ataxia 14
Mus musculus, Rat Genome Database disease ontology annotations

An autosomal recessive cerebellar ataxia that is characterized by delayed psychomotor development, severe early-onset gait ataxia, eye movement abnormalities, cerebellar atrophy on brain imaging, and intellectual disability and that has material basis in homozygous mutation in the SPTBN2 gene on chromosome 11q13.

Identifier: DOID:0080058
Synonyms: autosomal recessive cerebellar ataxia, spectrin-associated, 1; SCAR14; SPARCA1; spinocerebellar ataxia, SPTBN2-related
Parent terms: is a autosomal recessive cerebellar ataxia
Evidence codes: ISO sequence orthology

Genes annotated directly (2):
- Sptbn2 (spectrin beta, non-erythrocytic 2): ISO from OMIM; ISO from ClinVar PMID:25741868
- Prkcg (protein kinase C, gamma): ISO from ClinVar PMID:25741868
